EMBL GEMs Pseudonocardia dioxanivorans CB1190: Nitrogen metabolism
Organism: Pseudonocardia dioxanivorans CB1190
9 reactions and 17 genes.
The model file names no subsystems; reactions are grouped by the subsystem or pathway that their identifiers have in BiGG, VMH, KEGG or MetaCyc, so a group may be only a fragment of its pathway.

1. Allantoinase, EC 3.5.2.5
   Allantoin + H2O → Allantoate + H+  (cytosol)
   Genes: WP_013673924.1 or WP_013675202.1 or WP_013676232.1 or WP_013676244.1 or WP_013676279.1

2. Carbamate kinase, EC 2.7.2.2
   ATP + CO2 + Ammonium ⇌ ADP + Carbamoyl phosphate + 2 H+  (cytosol)
   Genes: WP_013678229.1 or WP_013678268.1

3. GLYCL 2, EC 2.1.2.10
   CO2 + 5,10-Methylenetetrahydrofolate + NADH + Ammonium → Glycine + NAD+ + 5,6,7,8-Tetrahydrofolate  (cytosol)
   Genes: WP_013675488.1

4. Nitric oxide dioxygenase, EC 1.14.12.17
   NADH + 2 Nitric oxide + 2 O2 → H+ + NAD+ + 2 Nitrate  (cytosol)
   Genes: WP_013677612.1 or WP_041759943.1

5. Ferredoxin-nitrate reductase, EC 1.7.7.2
   2 H+ + Nitrate + 2 Reduced ferredoxin → H2O + Nitrite + 2 Oxidized ferredoxin  (cytosol)
   Genes: WP_013676306.1

6. Nitrite reductase (NADH)
   4 H+ + 3 NADH + Nitrite → H2O + 3 NAD+ + Ammonium hydroxide  (cytosol)
   Genes: (WP_013673280.1 and WP_013673342.1) or (WP_013673281.1 and WP_013673282.1 and WP_013676573.1)

7. Nitrite reductase (NADPH), EC 1.7.1.4
   4 H+ + 3 NADPH + Nitrite → H2O + 3 NADP+ + Ammonium hydroxide  (cytosol)
   Genes: (WP_013673280.1 and WP_013673342.1) or (WP_013673281.1 and WP_013673282.1 and WP_013676573.1)

8. Nitric oxide dioxygenase, EC 1.14.12.17
   NADPH + 2 Nitric oxide + 2 O2 → H+ + NADP+ + 2 Nitrate  (cytosol)
   Genes: WP_013677612.1 or WP_041759943.1

9. Ureidoglycolate hydrolase, EC 3.5.3.19
   2 H+ + H2O + (-)-Ureidoglycolate → CO2 + Glyoxylate + 2 Ammonium  (cytosol)
   Genes: WP_041759441.1

Genes: WP_013673924.1, WP_013675202.1, WP_013676232.1, WP_013676244.1, WP_013676279.1, WP_013678229.1, WP_013678268.1, WP_013675488.1, WP_013676306.1, WP_013677612.1, WP_041759943.1, WP_013673280.1, WP_013673342.1, WP_013673281.1, WP_013673282.1, WP_013676573.1, WP_041759441.1